Aminobenzoate degradation in Clostridium cf. saccharolyticum K10
Subsystem of Path2Models BMID000000142265, a genome-scale metabolic model of Clostridium cf. saccharolyticum K10. It holds 2 reactions and 3 genes.
The model assigns no subsystems; reactions are grouped by the KEGG pathway of their KEGG reaction, so a group may be only a fragment of its pathway. Arrows are two-way because the pipeline did not curate directions.

1. (S)-3-Hydroxybutanoyl-CoA hydro-lyase, EC 4.2.1.-, 4.2.1.116, 4.2.1.17, 4.2.1.55
   H2O + crotonoyl-CoA(4-) ⇌ (S)-3-hydroxybutanoyl-CoA(4-)  (intracellular)
   Genes: CLS_36800

2. Benzoyl phosphate phosphohydrolase, EC 3.6.1.7
   H2O + Benzoyl phosphate ⇌ 2 H(+) + benzoate + phosphate  (intracellular)
   Genes: CLS_11810 or CLS_11850

Genes: CLS_36800, CLS_11810, CLS_11850